Glycosylphosphatidylinositol-anchor biosynthesis in Phascolarctos cinereus

Class: Glycolipid biosynthesis. Proteins placed by automatic annotation (unreviewed entries).

Member: N-acetylglucosaminylphosphatidylinositol deacetylase (EC 3.5.1.89). Genes: PIGL (A0A6P5LW76)
  a 6-(N-acetyl-alpha-D-glucosaminyl)-1-(1,2-diacyl-sn-glycero-3-phospho)-1D-myo-inositol + H2O = a 6-(alpha-D-glucosaminyl)-1-(1,2-diacyl-sn-glycero-3-phospho)-1D-myo-inositol + acetate [RHEA:11660]
Member: phosphatidylinositol N-acetylglucosaminyltransferase (EC 2.4.1.198). Genes: PIGA (A0A6P5LX66)
  a 1,2-diacyl-sn-glycero-3-phospho-(1D-myo-inositol) + UDP-N-acetyl-alpha-D-glucosamine = a 6-(N-acetyl-alpha-D-glucosaminyl)-1-(1,2-diacyl-sn-glycero-3-phospho)-1D-myo-inositol + UDP + H(+) [RHEA:14789]
Other members. Genes: PIGS (A0A6P5IJE2), PIGK (A0A6P5IQ17), PIGC (A0A6P5IVK2), PIGO (A0A6P5JEY8), PIGM (A0A6P5JUZ6), PIGV (A0A6P5K169), PIGX (A0A6P5K9P2), PIGW (A0A6P5KPD2), PIGP (A0A6P5KZU9), PIGN (A0A6P5L757), PIGU (A0A6P5L9E1), PIGF (A0A6P5LGF9), PIGG (A0A6P5LRC2), PIGH (A0A6P5LTA5)
